# Protein biosynthesis > aminoacyl-tRNA synthetase activities > proline-tRNA ligase

Organism: Lactuca sativa
Source: MapMan bin assignment (PLAZA 5.0)

Genes assigned to this bin (3):
- Lsat_1_v5_gn_9_93401
- Lsat_1_v5_gn_2_131140
- Lsat_1_v5_gn_8_103640

Identifier: 17.2.17
Parent bin: Protein biosynthesis > aminoacyl-tRNA synthetase activities
